Organism: Quiscalus mexicanus. Proteins placed by automatic annotation (unreviewed entries).

Other members. Genes: Gk_1 (QUIMEX_R11090, A0A7L2FVC8)

Pathway: glycerol degradation via glycerol kinase pathway (polyol metabolism) in Quiscalus mexicanus.
